Organism: Rheinheimera mangrovi LHK132, genome GCF_003990335.1 (Gammaproteobacteria); 17 of 20 orthologous groups of one pathway present.

- PurF, Glutamine phosphoribosylpyrophosphate amidotransferase (COG0034; EC 2.4.2.14): EK374_RS13545 (WP_127024560.1, 504 aa)
  5-phospho-beta-D-ribosylamine + L-glutamate + diphosphate = 5-phospho-alpha-D-ribose 1-diphosphate + L-glutamine + H2O
- PurD, Phosphoribosylamine-glycine ligase (COG0151; EC 6.3.4.13): EK374_RS16455 (WP_127025634.1, 428 aa)
  5-phospho-beta-D-ribosylamine + glycine + ATP = N(1)-(5-phospho-beta-D-ribosyl)glycinamide + ADP + phosphate + H(+)
- PurN, Folate-dependent phosphoribosylglycinamide formyltransferase (COG0299; EC 2.1.2.2): EK374_RS13465 (WP_127024527.1, 216 aa)
  N(1)-(5-phospho-beta-D-ribosyl)glycinamide + (6R)-10-formyltetrahydrofolate = N(2)-formyl-N(1)-(5-phospho-beta-D-ribosyl)glycinamide + (6S)-5,6,7,8-tetrahydrofolate + H(+)
- PurT, Formate-dependent phosphoribosylglycinamide formyltransferase (COG0027; EC 2.1.2.-): EK374_RS20195 (WP_127026315.1, 394 aa)
- PurU, Formyltetrahydrofolate hydrolase (COG0788; EC 3.5.1.10): EK374_RS08090 (WP_127021816.1, 277 aa)
  (6R)-10-formyltetrahydrofolate + H2O = (6S)-5,6,7,8-tetrahydrofolate + formate + H(+)
- PurL1, Phosphoribosylformylglycinamidine (FGAM) synthase, synthetase domain (COG0046; EC 6.3.5.3): EK374_RS16285 (WP_127025602.1, 1297 aa)
  N(2)-formyl-N(1)-(5-phospho-beta-D-ribosyl)glycinamide + L-glutamine + ATP + H2O = 2-formamido-N(1)-(5-O-phospho-beta-D-ribosyl)acetamidine + L-glutamate + ADP + phosphate + H(+)
- PurL2, Phosphoribosylformylglycinamidine (FGAM) synthase, glutamine amidotransferase domain (COG0047; EC 6.3.5.3): EK374_RS16285 (WP_127025602.1, 1297 aa)
  N(2)-formyl-N(1)-(5-phospho-beta-D-ribosyl)glycinamide + L-glutamine + ATP + H2O = 2-formamido-N(1)-(5-O-phospho-beta-D-ribosyl)acetamidine + L-glutamate + ADP + phosphate + H(+)
- PurM, Phosphoribosylaminoimidazole (AIR) synthetase (COG0150; EC 6.3.3.1): EK374_RS13460 (WP_127024524.1, 347 aa)
  2-formamido-N(1)-(5-O-phospho-beta-D-ribosyl)acetamidine + ATP = 5-amino-1-(5-phospho-beta-D-ribosyl)imidazole + ADP + phosphate + H(+)
- PurK, Phosphoribosylaminoimidazole carboxylase (NCAIR synthetase) (COG0026; EC 6.3.4.18): EK374_RS00145 (WP_127019039.1, 383 aa)
  5-amino-1-(5-phospho-beta-D-ribosyl)imidazole + hydrogencarbonate + ATP = 5-carboxyamino-1-(5-phospho-D-ribosyl)imidazole + ADP + phosphate + 2 H(+)
- PurE, Phosphoribosylcarboxyaminoimidazole (NCAIR) mutase (COG0041; EC 5.4.99.18): EK374_RS00150 (WP_127019041.1, 161 aa)
  5-carboxyamino-1-(5-phospho-D-ribosyl)imidazole + H(+) = 5-amino-1-(5-phospho-D-ribosyl)imidazole-4-carboxylate
- PurC, Phosphoribosylaminoimidazole-succinocarboxamide (SAICAR) synthase (COG0152; EC 6.3.2.6): EK374_RS18170 (WP_127025946.1, 368 aa)
  5-amino-1-(5-phospho-D-ribosyl)imidazole-4-carboxylate + L-aspartate + ATP = (2S)-2-[5-amino-1-(5-phospho-beta-D-ribosyl)imidazole-4-carboxamido]succinate + ADP + phosphate + 2 H(+)
- PurB, Adenylosuccinate lyase (COG0015; EC 4.3.2.2): EK374_RS08650 (WP_127022015.1, 456 aa)
  (1) N(6)-(1,2-dicarboxyethyl)-AMP = fumarate + AMP. (2) (2S)-2-[5-amino-1-(5-phospho-beta-D-ribosyl)imidazole-4-carboxamido]succinate = 5-amino-1-(5-phospho-beta-D-ribosyl)imidazole-4-carboxamide + fumarate
- PurH, Phosphoribosylaminoimidazolecarboxamide formyltransferase (AICAR transformylase) (COG0138; EC 2.1.2.3): EK374_RS03915 (WP_127020325.1, 528 aa), EK374_RS15170 (WP_127025342.1, 1073 aa)
  (6R)-10-formyltetrahydrofolate + 5-amino-1-(5-phospho-beta-D-ribosyl)imidazole-4-carboxamide = 5-formamido-1-(5-phospho-D-ribosyl)imidazole-4-carboxamide + (6S)-5,6,7,8-tetrahydrofolate
- PurA, Adenylosuccinate synthase (COG0104; EC 6.3.4.4): EK374_RS03505 (WP_127020178.1, 432 aa)
  IMP + L-aspartate + GTP = N(6)-(1,2-dicarboxyethyl)-AMP + GDP + phosphate + 2 H(+)
- GuaB, IMP dehydrogenase/GMP reductase (COG0516; EC 1.1.1.205): EK374_RS16310 (WP_127025607.1, 489 aa)
  IMP + NAD(+) + H2O = XMP + NADH + H(+)
- GuaA1, GMP synthase, glutamine amidotransferase domain (COG0518; EC 6.3.5.2): EK374_RS16305 (WP_127025606.1, 525 aa), EK374_RS17460 (WP_127025816.1, 235 aa)
  XMP + L-glutamine + ATP + H2O = GMP + L-glutamate + AMP + diphosphate + 2 H(+)
- GuaA2, GMP synthase, PP-ATPase domain/subunit (COG0519; EC 6.3.5.2): EK374_RS16305 (WP_127025606.1, 525 aa)
  XMP + L-glutamine + ATP + H2O = GMP + L-glutamate + AMP + diphosphate + 2 H(+)
Not found in this genome: PurS (COG1828), PurP (COG1759), PurO (COG3363)

Pathway or system: Purine biosynthesis.
